Organism: Aquilegia oxysepala
Source: MapMan bin assignment (PLAZA 5.0)

Genes assigned to this bin (1):
- Aqoxy3G02400

MapMan bin: Vesicle trafficking > post-Golgi trafficking > clathrin coated vesicle (CCV) machinery > AP-2 cargo adaptor complex > medium subunit mu (AP2M)
Identifier: 22.3.1.3.3
Parent bin: Vesicle trafficking > post-Golgi trafficking > clathrin coated vesicle (CCV) machinery > AP-2 cargo adaptor complex
